Fatty acid biosynthesis (unsaturated) in Oncorhynchus tshawytscha
Subsystem of 74940 (GEMsforTrophicLevels), a genome-scale metabolic model of Oncorhynchus tshawytscha. It holds 32 reactions and 32 genes.

reaction | equation | compartment | EC | gene rule | PMID
HMR_2305 | H+ + malonyl-CoA + oleoyl-CoA → 3-oxo-11-cis-eicosenoyl-CoA + CO2 + CoA | cytosol | 2.3.1.199 | elovl6l or elovl2 or ENSOTSG00005012627 or elovl5 or LOC112226870 or LOC112246743 or ENSOTSG00005027945 or LOC112262635 or ENSOTSG00005029910 or ENSOTSG00005030156 or elovl1b or ENSOTSG00005041606 or ENSOTSG00005042304 or LOC112260539 or LOC112256329 or ENSOTSG00005045005 or elovl6 or ENSOTSG00005047490 or LOC112250658 | 10970790
HMR_2307 | 3-oxo-11-cis-eicosenoyl-CoA + H+ + NADPH → 3(S)-hydroxy-11-cis-eicosenoyl-CoA + NADP+ | cytosol | 1.1.1.330 | ENSOTSG00005001618 or hsd17b12b or LOC112221313 or ENSOTSG00005039862 or hsd17b12a | 10970790
HMR_2309 | 3(S)-hydroxy-11-cis-eicosenoyl-CoA → H2O + trans,cis-2,11-eicosadienoyl-CoA | cytosol | 4.2.1.134 | ENSOTSG00005009363 or hacd3 or ENSOTSG00005033256 or LOC112237672 or hacd2 or hacd4 | 10970790
HMR_2311 | H+ + NADPH + trans,cis-2,11-eicosadienoyl-CoA → (11Z)-eicosenoyl-CoA + NADP+ | cytosol | 1.3.1.93 | tecra or tecrb | 10970790
HMR_2315 | (11Z)-eicosenoyl-CoA + H+ + malonyl-CoA → 3-oxo-13cis-docosenoyl-CoA + CO2 + CoA | cytosol | 2.3.1.199 | elovl6l or elovl2 or ENSOTSG00005012627 or elovl5 or LOC112226870 or LOC112246743 or ENSOTSG00005027945 or LOC112262635 or ENSOTSG00005029910 or ENSOTSG00005030156 or elovl1b or ENSOTSG00005041606 or ENSOTSG00005042304 or LOC112260539 or LOC112256329 or ENSOTSG00005045005 or elovl6 or ENSOTSG00005047490 or LOC112250658 | 10970790
HMR_2317 | 3-oxo-13cis-docosenoyl-CoA + H+ + NADPH → 3(S)-hydroxy-13-cis-docosenoyl-CoA + NADP+ | cytosol | 1.1.1.330 | ENSOTSG00005001618 or hsd17b12b or LOC112221313 or ENSOTSG00005039862 or hsd17b12a | 10970790
HMR_2319 | 3(S)-hydroxy-13-cis-docosenoyl-CoA → H2O + trans,cis-2,13-docosadienoyl-CoA | cytosol | 4.2.1.134 | ENSOTSG00005009363 or hacd3 or ENSOTSG00005033256 or LOC112237672 or hacd2 or hacd4 | 10970790
HMR_2321 | H+ + NADPH + trans,cis-2,13-docosadienoyl-CoA → (13Z)-docosenoyl-CoA + NADP+ | cytosol | 1.3.1.93 | tecra or tecrb | 10970790
HMR_2324 | (13Z)-docosenoyl-CoA + H+ + malonyl-CoA → 3-oxo-cis-15-tetracosaenoyl-CoA + CO2 + CoA | cytosol | 2.3.1.199 | elovl6l or elovl2 or ENSOTSG00005012627 or elovl5 or LOC112226870 or LOC112246743 or ENSOTSG00005027945 or LOC112262635 or ENSOTSG00005029910 or ENSOTSG00005030156 or elovl1b or ENSOTSG00005041606 or ENSOTSG00005042304 or LOC112260539 or LOC112256329 or ENSOTSG00005045005 or elovl6 or ENSOTSG00005047490 or LOC112250658 | 10970790
HMR_2326 | 3-oxo-cis-15-tetracosaenoyl-CoA + H+ + NADPH → 3(S)-hydroxy-cis-15-tetracosaenoyl-CoA + NADP+ | cytosol | 1.1.1.330 | ENSOTSG00005001618 or hsd17b12b or LOC112221313 or ENSOTSG00005039862 or hsd17b12a | 10970790
HMR_2328 | 3(S)-hydroxy-cis-15-tetracosaenoyl-CoA → H2O + trans,cis-2,15-tetracosadienoyl-CoA | cytosol | 4.2.1.134 | ENSOTSG00005009363 or hacd3 or ENSOTSG00005033256 or LOC112237672 or hacd2 or hacd4 | 10970790
HMR_2330 | H+ + NADPH + trans,cis-2,15-tetracosadienoyl-CoA → (15Z)-tetracosenoyl-CoA + NADP+ | cytosol | 1.3.1.93 | tecra or tecrb | 10970790
HMR_2332: Very-Long-Chain 3-Oxoacyl Coenzyme A Synthase | (15Z)-tetracosenoyl-CoA + H+ + malonyl-CoA → 3-oxo-hexacosenoyl-CoA + CO2 + CoA | cytosol | 2.3.1.199 | elovl6l or elovl2 or ENSOTSG00005012627 or elovl5 or LOC112226870 or LOC112246743 or ENSOTSG00005027945 or LOC112262635 or ENSOTSG00005029910 or ENSOTSG00005030156 or elovl1b or ENSOTSG00005041606 or ENSOTSG00005042304 or LOC112260539 or LOC112256329 or ENSOTSG00005045005 or elovl6 or ENSOTSG00005047490 or LOC112250658 | 10970790
HMR_2334: Very-Long-Chain 3-Oxoacyl Coenzyme A Reductase | 3-oxo-hexacosenoyl-CoA + H+ + NADPH → 3(S)-hydroxy-hexacosenoyl-CoA + NADP+ | cytosol | 1.1.1.330 | ENSOTSG00005001618 or hsd17b12b or LOC112221313 or ENSOTSG00005039862 or hsd17b12a | 10970790
HMR_2336: Very-Long-Chain (3R)-3-Hydroxyacyl Coenzyme A Dehydratase | 3(S)-hydroxy-hexacosenoyl-CoA → H2O + trans,cis-2,17-hexacosadienoyl-CoA | cytosol | 4.2.1.134 | ENSOTSG00005009363 or hacd3 or ENSOTSG00005033256 or LOC112237672 or hacd2 or hacd4 | 10970790
HMR_2338: Very-Long-Chain Enoyl Coenzyme A Reductase | H+ + NADPH + trans,cis-2,17-hexacosadienoyl-CoA → hexacosenoyl-CoA + NADP+ | cytosol | 1.3.1.93 | tecra or tecrb | 10970790
HMR_2342: Very-Long-Chain 3-Oxoacyl Coenzyme A Synthase | cis-vaccenoyl-CoA + H+ + malonyl-CoA → 3-oxo-13-cis-eicosenoyl-CoA + CO2 + CoA | cytosol | 2.3.1.199 | elovl6l or elovl2 or ENSOTSG00005012627 or elovl5 or LOC112226870 or LOC112246743 or ENSOTSG00005027945 or LOC112262635 or ENSOTSG00005029910 or ENSOTSG00005030156 or elovl1b or ENSOTSG00005041606 or ENSOTSG00005042304 or LOC112260539 or LOC112256329 or ENSOTSG00005045005 or elovl6 or ENSOTSG00005047490 or LOC112250658 | 10970790
HMR_2343: Very-Long-Chain 3-Oxoacyl Coenzyme A Reductase | 3-oxo-13-cis-eicosenoyl-CoA + H+ + NADPH → 3(S)-hydroxy-13-cis-eicosenoyl-CoA + NADP+ | cytosol | 1.1.1.330 | ENSOTSG00005001618 or hsd17b12b or LOC112221313 or ENSOTSG00005039862 or hsd17b12a | 10970790
HMR_2344: Very-Long-Chain (3R)-3-Hydroxyacyl Coenzyme A Dehydratase | 3(S)-hydroxy-13-cis-eicosenoyl-CoA → H2O + trans,cis-2,13-eicosadienoyl-CoA | cytosol | 4.2.1.134 | ENSOTSG00005009363 or hacd3 or ENSOTSG00005033256 or LOC112237672 or hacd2 or hacd4 | 10970790
HMR_2345: Very-Long-Chain Enoyl Coenzyme A Reductase | H+ + NADPH + trans,cis-2,13-eicosadienoyl-CoA → (13Z)-eicosenoyl-CoA + NADP+ | cytosol | 1.3.1.93 | tecra or tecrb | 10970790
HMR_2347: Very-Long-Chain 3-Oxoacyl Coenzyme A Synthase | (7Z)-octadecenoyl-CoA + H+ + malonyl-CoA → 3-oxo-9-cis-eicosenoyl-CoA + CO2 + CoA | cytosol | 2.3.1.199 | elovl6l or elovl2 or ENSOTSG00005012627 or elovl5 or LOC112226870 or LOC112246743 or ENSOTSG00005027945 or LOC112262635 or ENSOTSG00005029910 or ENSOTSG00005030156 or elovl1b or ENSOTSG00005041606 or ENSOTSG00005042304 or LOC112260539 or LOC112256329 or ENSOTSG00005045005 or elovl6 or ENSOTSG00005047490 or LOC112250658 | 10970790
HMR_2348: Very-Long-Chain 3-Oxoacyl Coenzyme A Reductase | 3-oxo-9-cis-eicosenoyl-CoA + H+ + NADPH → 3(S)-hydroxy-9-cis-eicosenoyl-CoA + NADP+ | cytosol | 1.1.1.330 | ENSOTSG00005001618 or hsd17b12b or LOC112221313 or ENSOTSG00005039862 or hsd17b12a | 10970790
HMR_2349: Very-Long-Chain (3R)-3-Hydroxyacyl Coenzyme A Dehydratase | 3(S)-hydroxy-9-cis-eicosenoyl-CoA → H2O + trans,cis-2,9-eicosadienoyl-CoA | cytosol | 4.2.1.134 | ENSOTSG00005009363 or hacd3 or ENSOTSG00005033256 or LOC112237672 or hacd2 or hacd4 | 10970790
HMR_2350: Very-Long-Chain Enoyl Coenzyme A Reductase | H+ + NADPH + trans,cis-2,9-eicosadienoyl-CoA → 9-eicosenoyl-CoA + NADP+ | cytosol | 1.3.1.93 | tecra or tecrb | 10970790
HMR_2353: Very-Long-Chain 3-Oxoacyl Coenzyme A Synthase | 9-eicosenoyl-CoA + H+ + malonyl-CoA → 3-oxo-11cis-docosenoyl-CoA + CO2 + CoA | cytosol | 2.3.1.199 | elovl6l or elovl2 or ENSOTSG00005012627 or elovl5 or LOC112226870 or LOC112246743 or ENSOTSG00005027945 or LOC112262635 or ENSOTSG00005029910 or ENSOTSG00005030156 or elovl1b or ENSOTSG00005041606 or ENSOTSG00005042304 or LOC112260539 or LOC112256329 or ENSOTSG00005045005 or elovl6 or ENSOTSG00005047490 or LOC112250658 | 10970790
HMR_2354: Very-Long-Chain 3-Oxoacyl Coenzyme A Reductase | 3-oxo-11cis-docosenoyl-CoA + H+ + NADPH → 3(S)-hydroxy-11-cis-docosenoyl-CoA + NADP+ | cytosol | 1.1.1.330 | ENSOTSG00005001618 or hsd17b12b or LOC112221313 or ENSOTSG00005039862 or hsd17b12a | 10970790
HMR_2355: Very-Long-Chain (3R)-3-Hydroxyacyl Coenzyme A Dehydratase | 3(S)-hydroxy-11-cis-docosenoyl-CoA → H2O + trans,cis-2,11-docosadienoyl-CoA | cytosol | 4.2.1.134 | ENSOTSG00005009363 or hacd3 or ENSOTSG00005033256 or LOC112237672 or hacd2 or hacd4 | 10970790
HMR_2356: Very-Long-Chain Enoyl Coenzyme A Reductase | H+ + NADPH + trans,cis-2,11-docosadienoyl-CoA → (11Z)-docosenoyl-CoA + NADP+ | cytosol | 1.3.1.93 | tecra or tecrb | 10970790
HMR_2361: Very-Long-Chain 3-Oxoacyl Coenzyme A Synthase | (6Z,9Z)-octadecadienoyl-CoA + H+ + malonyl-CoA → 3-oxo-eicosadienoyl-CoA + CO2 + CoA | cytosol | 2.3.1.199 | elovl6l or elovl2 or ENSOTSG00005012627 or elovl5 or LOC112226870 or LOC112246743 or ENSOTSG00005027945 or LOC112262635 or ENSOTSG00005029910 or ENSOTSG00005030156 or elovl1b or ENSOTSG00005041606 or ENSOTSG00005042304 or LOC112260539 or LOC112256329 or ENSOTSG00005045005 or elovl6 or ENSOTSG00005047490 or LOC112250658 | 10970790
HMR_2362: Very-Long-Chain 3-Oxoacyl Coenzyme A Reductase | 3-oxo-eicosadienoyl-CoA + H+ + NADPH → 3(S)-hydroxy-3-oxo-eicosadienoyl-CoA + NADP+ | cytosol | 1.1.1.330 | ENSOTSG00005001618 or hsd17b12b or LOC112221313 or ENSOTSG00005039862 or hsd17b12a | 10970790
HMR_2363: Very-Long-Chain (3R)-3-Hydroxyacyl Coenzyme A Dehydratase | 3(S)-hydroxy-3-oxo-eicosadienoyl-CoA → H2O + trans,cis-2,8,11-eicosatrienoyl-CoA | cytosol | 4.2.1.134 | ENSOTSG00005009363 or hacd3 or ENSOTSG00005033256 or LOC112237672 or hacd2 or hacd4 | 10970790
HMR_2364: Very-Long-Chain Enoyl Coenzyme A Reductase | H+ + NADPH + trans,cis-2,8,11-eicosatrienoyl-CoA → (8Z,11Z)-eicosadienoyl-CoA + NADP+ | cytosol | 1.3.1.93 | tecra or tecrb | 10970790